One subsystem of 16bestgem Dictyota dichotoma MALE, a genome-scale metabolic model of Dictyota dichotoma: 5 reactions and 18 genes.

1. (R)-Mevalonate:NADP+ oxidoreductase (CoA acylating)
   2 NADP+ + coenzyme A + (R)-mevalonate <=> 2 H+ + 2 NADPH + (S)-3-hydroxy-3-methylglutaryl-CoA  (cytosol)
   Genes: D_dichotoma_M_contig2239_7489_1

2. (S)-3-Hydroxy-3-methylglutaryl-CoA acetoacetyl-CoA-lyase
   acetoacetyl-CoA + H2O + acetyl-CoA <=> H+ + coenzyme A + (S)-3-hydroxy-3-methylglutaryl-CoA  (cytosol)
   Genes: (D_dichotoma_M_contig32_11030_1) or (D_dichotoma_M_contig131_2399_1) or (D_dichotoma_M_contig1168_1372_1) or (D_dichotoma_M_contig131_2399_1 and D_dichotoma_M_contig32_11030_1) or (D_dichotoma_M_contig1779_5157_1 and D_dichotoma_M_contig1779_5158_1)

3. Acetyl-CoA:acetyl-CoA C-acetyltransferase
   2 acetyl-CoA <=> acetoacetyl-CoA + coenzyme A  (cytosol)
   Genes: (D_dichotoma_M_contig2821_9759_1) or (D_dichotoma_M_contig1309_2389_1) or (D_dichotoma_M_contig959_20292_1) or (D_dichotoma_M_contig2060_6614_1) or (D_dichotoma_M_contig210_6862_1) or (D_dichotoma_M_contig462_14551_1) or (D_dichotoma_M_contig547_16101_1) or (D_dichotoma_M_contig592_16788_1)

4. ATP:isopentenyl phosphate phosphotransferase
   3-methylbut-3-en-1-yl phosphate + ATP <=> 3-methylbut-3-en-1-yl diphosphate + ADP  (cytosol)
   Genes: D_dichotoma_M_contig954_20264_1

5. Isopentenyl-diphosphate delta3-delta2-isomerase
   3-methylbut-3-en-1-yl diphosphate <=> prenyl diphosphate  (cytosol)
   Genes: (D_dichotoma_M_contig1709_4832_1) or (D_dichotoma_M_contig4212_13688_1) or (D_dichotoma_M_contig1709_4831_1 and D_dichotoma_M_contig1709_4832_1)

Genes: D_dichotoma_M_contig2239_7489_1, D_dichotoma_M_contig2821_9759_1, D_dichotoma_M_contig1309_2389_1, D_dichotoma_M_contig959_20292_1, D_dichotoma_M_contig2060_6614_1, D_dichotoma_M_contig210_6862_1, D_dichotoma_M_contig462_14551_1, D_dichotoma_M_contig547_16101_1, D_dichotoma_M_contig592_16788_1, D_dichotoma_M_contig32_11030_1, D_dichotoma_M_contig131_2399_1, D_dichotoma_M_contig1168_1372_1, D_dichotoma_M_contig1779_5157_1, D_dichotoma_M_contig1779_5158_1, D_dichotoma_M_contig1709_4832_1, D_dichotoma_M_contig4212_13688_1, D_dichotoma_M_contig1709_4831_1, D_dichotoma_M_contig954_20264_1

Subsystem: mevalonate pathway III (archaea)